Organism: Gymnopus androsaceus JB14. Proteins placed by automatic annotation (unreviewed entries).

Other members. Genes: BT96DRAFT_883848 (A0A6A4HKK1), BT96DRAFT_816006 (A0A6A4HYJ4), BT96DRAFT_280962 (A0A6A4IBC2)

Pathway: D-erythroascorbate biosynthesis (cofactor biosynthesis) in Gymnopus androsaceus JB14.
